Steroid degradation - Nitratireductor mangrovi
KEGG pathway niy00984
Organism: Nitratireductor mangrovi (Prokaryotes > Bacteria > Alphaproteobacteria > Nitratireductor)
Derived from the reference map by orthology, which does not show that the pathway is active here.
Class: Metabolism > Xenobiotics biodegradation and metabolism

Reactions:
* 3-[(3aS,4S,5R,7aS)-5-Hydroxy-7a-methyl-1-oxooctahydro-1H-inden-4-yl]-3-oxopropanoyl-CoA => Acetyl-CoA + (3aS,4S,5R,7aS)-5-Hydroxy-7a-methyl-1-oxooctahydro-1H-indene-4-carboxyl-CoA. 3-[(3aS,4S,5R,7aS)-5-Hydroxy-7a-methyl-1-oxooctahydro-1H-inden-4-yl]-3-oxopropanoyl-CoA + CoA <=> (3aS,4S,5R,7aS)-5-Hydroxy-7a-methyl-1-oxooctahydro-1H-indene-4-carboxyl-CoA + Acetyl-CoA (R13479, EC 2.3.1.16). Catalysed by acetyl-CoA acyltransferase: FQ775_01260.
* 9-Carboxy-6-methyl-3,7-dioxononanoyl-CoA => Acetyl-CoA + 7-Carboxy-4-methyl-5-oxoheptanoyl-CoA. 9-Carboxy-6-methyl-3,7-dioxononanoyl-CoA + CoA <=> 7-Carboxy-4-methyl-5-oxoheptanoyl-CoA + Acetyl-CoA (R13483, EC 2.3.1.16). Catalysed by acetyl-CoA acyltransferase: FQ775_01260.
* (25R)-3-Oxocholest-4-en-26-oyl-CoA <=> (25S)-3-Oxocholest-4-en-26-oyl-CoA (R13462, EC 5.1.99.4). Catalysed by alpha-methylacyl-CoA racemase: FQ775_10170.
* 3,24-Dioxocholest-4-en-26-oyl-CoA => Propanoyl-CoA + 3-Oxochol-4-en-24-oyl-CoA. 3,24-Dioxocholest-4-en-26-oyl-CoA + CoA <=> 3-Oxochol-4-en-24-oyl-CoA + Propanoyl-CoA (R13467, EC 2.3.1.16). Catalysed by acetyl-CoA acyltransferase: FQ775_01260.
* 3,22-Dioxochol-4-en-24-oyl-CoA => Acetyl-CoA + 3-Oxopregnene-20-carboxyl-CoA. 3,22-Dioxochol-4-en-24-oyl-CoA + CoA <=> 3-Oxopregnene-20-carboxyl-CoA + Acetyl-CoA (R13471, EC 2.3.1.16). Catalysed by acetyl-CoA acyltransferase: FQ775_01260.
